Organism: Aquilegia coerulea
Source: AcoeruleaCyc enzyme list, placed on PMN pathways by enzyme name (computationally predicted pathway/genome database)

Reactions in order:
1. 1,2-dihydroxy-5-(methylsulfanyl)pent-1-en-3-one + dioxygen => H+ + 3-(methylsulfanyl)propanoate + formate + carbon monoxide (EC 1.13.11.53)
   enzyme: 1,2-dihydroxy-5-(methylthio)pent-1-en-3-one:oxygen oxidoreductase (formate- and CO-forming), encoded by Aqcoe2G352900

Genes (1): Aqcoe2G352900

This is the pathway 3-methylthiopropanoate biosynthesis

Identifier: PWY-5389
Synonyms: methylthiopropionate biosynthesis
Pathway class: Sulfur-Containing Secondary Compound Biosynthesis
Evidence in the reference record: computational

Summary (from the reference record of this pathway):
General Background 3-Methylthiopropionate is produced by several routes: (i) catabolism of methionine [PMID 479166], (ii) demethylation of dimethylsulfoniopropionate in bacteria [PMID 8899985] or (iii) a shunt route of the methylthiopropionate biosynthesis. In the latter route, represented here, 1,2-dihydroxy-3-keto-5-methylthiopentene is oxidized to formate and 3-methylthioproprionate. The purpose of this shunt route, also known as the off-pathway reaction of methionine salvage, is yet unknown; it has been postulated that it might provide a mechanism for regulating methionine levels in vivo [PMID 11371200]. This Pathway in Plants: In plants, the production of 3-methylthiopropionate remains uncertain. Indeed, this compound is cytotoxic to plant cells and has been reported in leaves of cassava infected by Xanthomonas campestris as a blight-inducing toxin. and is produced by phytopathogens and by soil-organisms for which it is described as an antimicrobial substance that also affects the growth of plant seedlings [PMID 12715879]. Key Notes on the plant Enzymes: The enzyme responsible for the formation of 3-S-methylmercaptopropionate is acireductone dioxygenase. This enzyme has been found in a number of species and has been shown to be involved in the catalysis of two reactions: the Fe2+-dependent conversion of 1,2-dihydroxy-5-(methylthio)pent-1-en-3-one into 2-oxo-4-methylthiobutanoate (EC 1.13.11.53) and the Ni2+-dependent conversion of the same substrate into 3-S-methylmercaptopropionate (EC 1.13.11.54) [PMID 16989860]. This enzyme has been characterized for Klebsiella pneumoniae (see acireductone dioxygenase [Ni(II)-requiring]) and in rice. The latter was shown to catalyze mostly the Fe2+-acireductone dioxygenase step. Indeed, this enzyme appears to have a preference for Fe2+ rather than Ni2+ suggesting it might be involved mostly in the methionine salvage I (bacteria and plants) rather than the shunt pathway producing the cytotoxic compound 3-S-methylthiopropionate [PMID 16297065].
